Organism: Homo sapiens
Evidence: text mining, prediction, high-throughput screens or automatic expansion of pathway diagrams; not curated as such by hand

Text-mined or predicted regulation:
Transcription factors without a cited paper, each regulates transcription of [this gene product]: BATF, BCL11A, BCL3, EBF1, EP300, IRF4, MEF2A, NFKB1, PAX5, POU2F2, SPI1, SRF, TCF12 [ENCODE-distal]; CTCF [PAZAR, DoRothEA confidence D]

Target: DUOXA1
Identifier: Q1HG43
Protein name: Dual oxidase maturation factor 1